A KEGG organism pathway
Organism: Cephus cinctus (wheat stem sawfly) (Eukaryotes > Animals > Insects > Hymenoptera)
Genes are placed on KEGG's reference pathway by orthology. The organism may not use every step.

Reaction sequence 1:
1. Acyl-CoA + Acetyl-CoA => 3-Oxoacyl-CoA. Acyl-CoA + Acetyl-CoA <=> CoA + 3-Oxoacyl-CoA (R00391, EC 2.3.1.16). Catalysed by acetyl-CoA acyltransferase 2: yip2 (107267890); acetyl-CoA acyltransferase: Mtpbeta (107269349).
2. 3-Oxoacyl-CoA <=> (3S)-3-Hydroxyacyl-CoA. (3S)-3-Hydroxyacyl-CoA + NAD+ <=> 3-Oxoacyl-CoA + NADH + H+ (R01778, EC 1.1.1.211). Catalysed by enoyl-CoA hydratase / long-chain 3-hydroxyacyl-CoA dehydrogenase: Mtpalpha (107272281).
3. (3S)-3-Hydroxyacyl-CoA <=> trans-2,3-Dehydroacyl-CoA. (3S)-3-Hydroxyacyl-CoA <=> trans-2,3-Dehydroacyl-CoA + H2O (R02685, EC 4.2.1.17). Catalysed by enoyl-CoA hydratase: Echs1 (107273840); enoyl-CoA hydratase / long-chain 3-hydroxyacyl-CoA dehydrogenase: Mtpalpha.
4. trans-2,3-Dehydroacyl-CoA => Acyl-CoA. Acyl-CoA + NADP+ <=> trans-2,3-Dehydroacyl-CoA + NADPH + H+ (R07162, EC 1.3.1.38). Catalysed by mitochondrial enoyl-[acyl-carrier protein] reductase / trans-2-enoyl-CoA reductase: 107267939.
5. From the substrate of step 1: Butanoyl-CoA + Acetyl-CoA => 3-Oxohexanoyl-CoA. Acetyl-CoA + Butanoyl-CoA <=> CoA + 3-Oxohexanoyl-CoA (R01177, EC 2.3.1.16). Catalysed by acetyl-CoA acyltransferase 2: yip2; acetyl-CoA acyltransferase: Mtpbeta.
6. 3-Oxohexanoyl-CoA <=> (S)-Hydroxyhexanoyl-CoA. (S)-Hydroxyhexanoyl-CoA + NAD+ <=> 3-Oxohexanoyl-CoA + NADH + H+ (R04748, EC 1.1.1.211). Catalysed by enoyl-CoA hydratase / long-chain 3-hydroxyacyl-CoA dehydrogenase: Mtpalpha.
7. (S)-Hydroxyhexanoyl-CoA <=> trans-Hex-2-enoyl-CoA. (S)-Hydroxyhexanoyl-CoA <=> trans-Hex-2-enoyl-CoA + H2O (R04749, EC 4.2.1.17). Catalysed by enoyl-CoA hydratase: Echs1; enoyl-CoA hydratase / long-chain 3-hydroxyacyl-CoA dehydrogenase: Mtpalpha.
8. trans-Hex-2-enoyl-CoA => Hexanoyl-CoA. trans-Hex-2-enoyl-CoA + NADPH + H+ <=> Hexanoyl-CoA + NADP+ (R06985, EC 1.3.1.38). Catalysed by mitochondrial enoyl-[acyl-carrier protein] reductase / trans-2-enoyl-CoA reductase: 107267939.
9. Hexanoyl-CoA + Acetyl-CoA => 3-Oxooctanoyl-CoA. Hexanoyl-CoA + Acetyl-CoA <=> CoA + 3-Oxooctanoyl-CoA (R04747, EC 2.3.1.16). Catalysed by acetyl-CoA acyltransferase 2: yip2; acetyl-CoA acyltransferase: Mtpbeta.
10. 3-Oxooctanoyl-CoA <=> (S)-3-Hydroxyoctanoyl-CoA. (S)-3-Hydroxyoctanoyl-CoA + NAD+ <=> 3-Oxooctanoyl-CoA + NADH + H+ (R04745, EC 1.1.1.211). Catalysed by enoyl-CoA hydratase / long-chain 3-hydroxyacyl-CoA dehydrogenase: Mtpalpha.
11. (S)-3-Hydroxyoctanoyl-CoA <=> trans-Oct-2-enoyl-CoA. (S)-3-Hydroxyoctanoyl-CoA <=> trans-Oct-2-enoyl-CoA + H2O (R04746, EC 4.2.1.17). Catalysed by enoyl-CoA hydratase: Echs1; enoyl-CoA hydratase / long-chain 3-hydroxyacyl-CoA dehydrogenase: Mtpalpha.
12. trans-Oct-2-enoyl-CoA => Octanoyl-CoA. Octanoyl-CoA + NADP+ <=> trans-Oct-2-enoyl-CoA + NADPH + H+ (R03776, EC 1.3.1.38). Catalysed by mitochondrial enoyl-[acyl-carrier protein] reductase / trans-2-enoyl-CoA reductase: 107267939.
13. Octanoyl-CoA + Acetyl-CoA => 3-Oxodecanoyl-CoA. Octanoyl-CoA + Acetyl-CoA <=> CoA + 3-Oxodecanoyl-CoA (R03778, EC 2.3.1.16). Catalysed by acetyl-CoA acyltransferase 2: yip2; acetyl-CoA acyltransferase: Mtpbeta.
14. 3-Oxodecanoyl-CoA <=> (S)-Hydroxydecanoyl-CoA. (S)-Hydroxydecanoyl-CoA + NAD+ <=> 3-Oxodecanoyl-CoA + NADH + H+ (R04743, EC 1.1.1.211). Catalysed by enoyl-CoA hydratase / long-chain 3-hydroxyacyl-CoA dehydrogenase: Mtpalpha.
15. (S)-Hydroxydecanoyl-CoA <=> trans-Dec-2-enoyl-CoA. (S)-Hydroxydecanoyl-CoA <=> trans-Dec-2-enoyl-CoA + H2O (R04744, EC 4.2.1.17). Catalysed by enoyl-CoA hydratase: Echs1; enoyl-CoA hydratase / long-chain 3-hydroxyacyl-CoA dehydrogenase: Mtpalpha.
16. trans-Dec-2-enoyl-CoA => Decanoyl-CoA. Decanoyl-CoA + NADP+ <=> trans-Dec-2-enoyl-CoA + NADPH + H+ (R04753, EC 1.3.1.38). Catalysed by mitochondrial enoyl-[acyl-carrier protein] reductase / trans-2-enoyl-CoA reductase: 107267939.
17. Decanoyl-CoA + Acetyl-CoA => 3-Oxododecanoyl-CoA. Decanoyl-CoA + Acetyl-CoA <=> CoA + 3-Oxododecanoyl-CoA (R04742, EC 2.3.1.16). Catalysed by acetyl-CoA acyltransferase 2: yip2; acetyl-CoA acyltransferase: Mtpbeta.
18. 3-Oxododecanoyl-CoA <=> (S)-3-Hydroxydodecanoyl-CoA. (S)-3-Hydroxydodecanoyl-CoA + NAD+ <=> 3-Oxododecanoyl-CoA + NADH + H+ (R04741, EC 1.1.1.211). Catalysed by enoyl-CoA hydratase / long-chain 3-hydroxyacyl-CoA dehydrogenase: Mtpalpha.
19. (S)-3-Hydroxydodecanoyl-CoA <=> 2-trans-Dodecenoyl-CoA. (S)-3-Hydroxydodecanoyl-CoA <=> 2-trans-Dodecenoyl-CoA + H2O (R04170, EC 4.2.1.17). Catalysed by enoyl-CoA hydratase: Echs1; enoyl-CoA hydratase / long-chain 3-hydroxyacyl-CoA dehydrogenase: Mtpalpha.
20. 2-trans-Dodecenoyl-CoA => Lauroyl-CoA. Lauroyl-CoA + NADP+ <=> 2-trans-Dodecenoyl-CoA + NADPH + H+ (R03856, EC 1.3.1.38). Catalysed by mitochondrial enoyl-[acyl-carrier protein] reductase / trans-2-enoyl-CoA reductase: 107267939.
21. Lauroyl-CoA + Acetyl-CoA => 3-Oxotetradecanoyl-CoA. Lauroyl-CoA + Acetyl-CoA <=> CoA + 3-Oxotetradecanoyl-CoA (R03858, EC 2.3.1.16). Catalysed by acetyl-CoA acyltransferase 2: yip2; acetyl-CoA acyltransferase: Mtpbeta.
22. 3-Oxotetradecanoyl-CoA <=> (S)-3-Hydroxytetradecanoyl-CoA. (S)-3-Hydroxytetradecanoyl-CoA + NAD+ <=> 3-Oxotetradecanoyl-CoA + NADH (R04739, EC 1.1.1.211). Catalysed by enoyl-CoA hydratase / long-chain 3-hydroxyacyl-CoA dehydrogenase: Mtpalpha.
23. (S)-3-Hydroxytetradecanoyl-CoA <=> trans-Tetradec-2-enoyl-CoA. (S)-3-Hydroxytetradecanoyl-CoA <=> trans-Tetradec-2-enoyl-CoA + H2O (R04740, EC 4.2.1.17). Catalysed by enoyl-CoA hydratase: Echs1; enoyl-CoA hydratase / long-chain 3-hydroxyacyl-CoA dehydrogenase: Mtpalpha.
24. trans-Tetradec-2-enoyl-CoA => Tetradecanoyl-CoA. Tetradecanoyl-CoA + NADP+ <=> trans-Tetradec-2-enoyl-CoA + NADPH + H+ (R03989, EC 1.3.1.38). Catalysed by mitochondrial enoyl-[acyl-carrier protein] reductase / trans-2-enoyl-CoA reductase: 107267939.
25. Tetradecanoyl-CoA + Acetyl-CoA => 3-Oxopalmitoyl-CoA. Tetradecanoyl-CoA + Acetyl-CoA <=> CoA + 3-Oxopalmitoyl-CoA (R03991, EC 2.3.1.16). Catalysed by acetyl-CoA acyltransferase 2: yip2; acetyl-CoA acyltransferase: Mtpbeta.
26. 3-Oxopalmitoyl-CoA <=> (S)-3-Hydroxyhexadecanoyl-CoA. (S)-3-Hydroxyhexadecanoyl-CoA + NAD+ <=> 3-Oxopalmitoyl-CoA + NADH + H+ (R04737, EC 1.1.1.211). Catalysed by enoyl-CoA hydratase / long-chain 3-hydroxyacyl-CoA dehydrogenase: Mtpalpha.
27. (S)-3-Hydroxyhexadecanoyl-CoA <=> trans-Hexadec-2-enoyl-CoA. (S)-3-Hydroxyhexadecanoyl-CoA <=> trans-Hexadec-2-enoyl-CoA + H2O (R04738, EC 4.2.1.17). Catalysed by enoyl-CoA hydratase: Echs1; enoyl-CoA hydratase / long-chain 3-hydroxyacyl-CoA dehydrogenase: Mtpalpha.
28. trans-Hexadec-2-enoyl-CoA => Palmitoyl-CoA. Palmitoyl-CoA + NADP+ <=> trans-Hexadec-2-enoyl-CoA + NADPH + H+ (R01278, EC 1.3.1.38). Catalysed by mitochondrial enoyl-[acyl-carrier protein] reductase / trans-2-enoyl-CoA reductase: 107267939.

Further reactions:
* Palmitoyl-CoA => Hexadecanoic acid. Palmitoyl-CoA + H2O <=> CoA + Hexadecanoic acid (R01274, EC 3.1.2.22). Catalysed by palmitoyl-protein thioesterase: Ppt2 (107274990), Ppt1 (107267855).
* Malonyl-CoA + Very-long-chain acyl-CoA => Very-long-chain 3-oxoacyl-CoA. Very-long-chain acyl-CoA + Malonyl-CoA <=> Very-long-chain 3-oxoacyl-CoA + CO2 + CoA (R10825, EC 2.3.1.199). Catalysed by elongation of very long chain fatty acids protein 6: Baldspot (107272840); elongation of very long chain fatty acids protein 1: 107262993; elongation of very long chain fatty acids protein 4: 107264496; elongation of very long chain fatty acids protein 7: 107273830, 107273856.
* Very-long-chain 3-oxoacyl-CoA => Very-long-chain (3R)-3-hydroxyacyl-CoA. Very-long-chain (3R)-3-hydroxyacyl-CoA + NADP+ <=> Very-long-chain 3-oxoacyl-CoA + NADPH + H+ (R10826, EC 1.1.1.330). Catalysed by 17beta-estradiol 17-dehydrogenase / very-long-chain 3-oxoacyl-CoA reductase: 107273221, 107264404.
* Very-long-chain (3R)-3-hydroxyacyl-CoA => Very-long-chain trans-2,3-dehydroacyl-CoA. Very-long-chain (3R)-3-hydroxyacyl-CoA <=> Very-long-chain trans-2,3-dehydroacyl-CoA + H2O (R10827, EC 4.2.1.134). Catalysed by very-long-chain (3R)-3-hydroxyacyl-CoA dehydratase: Hacd1 (107263280), Hacd2 (107270713).
* Very-long-chain trans-2,3-dehydroacyl-CoA => Long-chain acyl-CoA. Very-long-chain acyl-CoA + NADP+ <=> Very-long-chain trans-2,3-dehydroacyl-CoA + NADPH + H+ (R10828, EC 1.3.1.93). Catalysed by very-long-chain enoyl-CoA reductase: Sc2 (107269001).

This pathway is Fatty acid elongation - Cephus cinctus (wheat stem sawfly).
KEGG pathway ccin00062
Class: Metabolism > Lipid metabolism

Modules complete in this genome:
* Fatty acid elongation in endoplasmic reticulum (M00415)
* Fatty acid elongation in mitochondria (M00085)
